Target: Dync1i2
Organism: Mus musculus (translated from human by orthology)
Evidence: text mining, prediction, high-throughput screens or automatic expansion of pathway diagrams; not curated as such by hand
Identifier: O88487
Protein name: Cytoplasmic dynein 1 intermediate chain 2

Text-mined or predicted regulation:
- Transcription factors without a cited paper, each regulates transcription of Dync1i2: Cebpa, Egr1, Ets1, Fos, Foxa1, Hnf4a, Tal1, Tp53 [PAZAR, DoRothEA confidence D]; Ctcf [ARACNe-GTEx, PAZAR, DoRothEA confidence D]; Gata3 [HOCOMOCO, PAZAR, DoRothEA confidence C]; Nr4a1, Satb1, Zbtb11 [ReMap, DoRothEA confidence D]; Six5 [ENCODE-proximal, ReMap, DoRothEA confidence D]